Organism: Chryseolinea soli. Proteins placed by automatic annotation (unreviewed entries).

Member: glucose-6-phosphate isomerase (EC 5.3.1.9). Genes: pgi (D4L85_25965, A0A385SU45)
  alpha-D-glucose 6-phosphate = beta-D-fructose 6-phosphate [RHEA:11816]
Member: triose-phosphate isomerase (EC 5.3.1.1). Genes: tpiA (D4L85_09440, A0A385SP91)
  D-glyceraldehyde 3-phosphate = dihydroxyacetone phosphate [RHEA:18585]
Member: phosphoenolpyruvate carboxykinase (ATP) (EC 4.1.1.49). Genes: pckA (D4L85_22895, A0A385SN94)
  oxaloacetate + ATP = phosphoenolpyruvate + ADP + CO2 [RHEA:18617]

Pathway: gluconeogenesis (carbohydrate biosynthesis) in Chryseolinea soli.
